One subsystem of EMBL GEMs Paenibacillus wynnii DSM 18334, a genome-scale metabolic model of Paenibacillus wynnii DSM 18334: 3 reactions and 1 gene.
The model file names no subsystems; reactions are grouped by the subsystem or pathway that their identifiers have in BiGG, VMH, KEGG or MetaCyc, so a group may be only a fragment of its pathway.

- D-Fructose 1-phosphate <=> Dihydroxyacetone phosphate + D-Glyceraldehyde in the cytosol. D Fructose 1 phosphate D glyceraldehyde 3 phosphate lyase (EC 4.1.2.13), encoded by WP_036651415.1.
- H+ [extracellular space] + L-Rhamnose [extracellular space] => H+ [cytosol] + L-Rhamnose [cytosol]. L-rhamnose transport via proton symport, no gene assigned.
- NAD+ + D-Sorbitol => D-Fructose + H+ + NADH in the cytosol. D sorbitol dehydrogenase  D fructose producing (EC 1.1.1.15), no gene assigned.

Subsystem: Fructose and mannose metabolism